MapMan bin: Protein homeostasis > autophagy > phagophore expansion > ATG8-phosphatidylethanolamine conjugation system
Species: Cucumis sativus L.
Database: MapMan bin assignment (PLAZA 5.0)
Identifier: 19.3.3.4
Parent bin: Protein homeostasis > autophagy > phagophore expansion
Child terms with annotated genes: Protein homeostasis > autophagy > phagophore expansion > ATG8-phosphatidylethanolamine conjugation system > ubiquitin-fold protein (ATG8) (6); Protein homeostasis > autophagy > phagophore expansion > ATG8-phosphatidylethanolamine conjugation system > ATG8-maturation peptidase (ATG4) (1); Protein homeostasis > autophagy > phagophore expansion > ATG8-phosphatidylethanolamine conjugation system > ATG8-conjugation E2 protein (ATG3) (2)

Protein homeostasis > autophagy > phagophore expansion > ATG8-phosphatidylethanolamine conjugation system > ubiquitin-fold protein (ATG8) (6):
- CsaV3_5G004160
- CsaV3_7G030480
- CsaV3_6G049010
- CsaV3_2G034910
- CsaV3_6G009210
- CsaV3_1G010710

Protein homeostasis > autophagy > phagophore expansion > ATG8-phosphatidylethanolamine conjugation system > ATG8-maturation peptidase (ATG4) (1):
CsaV3_2G011360

Protein homeostasis > autophagy > phagophore expansion > ATG8-phosphatidylethanolamine conjugation system > ATG8-conjugation E2 protein (ATG3) (2):
CsaV3_4G004080 CsaV3_6G008640
